Clusters of the STRING functional association network
Organism: Citrus sinensis

Squalene epoxidase, and Squalene-hopene cyclase N-terminal domain: A0A067DGC4, A0A067F3W6, A0A067FCF7, A0A067GJL3, A0A067GNY2
Cholesterol biosynthesis via desmosterol: A0A067DFU5, A0A067E1E1, A0A067E3D8, A0A067ECS9, A0A067F785, A0A067HB94
Hydroxymethylglutaryl-coenzyme A reductase, and Sodium: A0A067DH93, A0A067E2A0, A0A067G625, A0A067H2X2, A0A067H5U9
Ubiquinone metabolic process: A0A067CZ37, A0A067DL73, A0A067DPX6, A0A067EFW9, COQ5, A0A067G5H8, A0A067GTH8, A0A067GWS3, A0A067H352, A0A067HFU4
2-octaprenyl-6-methoxyphenol hydroxylase activity, and Ubiquinone biosynthesis: A0A067DL73, A0A067DPX6, COQ5, A0A067G5H8, A0A067HFU4
Terpenoid backbone biosynthesis, and Sesquiterpenoid and triterpenoid biosynthesis: A0A067D4S5, A0A067DET1, A0A067DEV0, A0A067DFB0, A0A067DGS0, A0A067DID4, A0A067DKD1, A0A067DLI4, A0A067DPZ4, A0A067DRL0, A0A067DT93, A0A067DVM6, A0A067DZE5, A0A067E424, A0A067E6Z4, A0A067E8C7, A0A067E926, A0A067E9U5, A0A067EA67, A0A067EA88, A0A067EG43, A0A067EHZ6, A0A067EIU3, A0A067EKG2, A0A067EQ32, A0A067EVX1, A0A067EZF3, A0A067F048, A0A067F138, A0A067F5U6, A0A067F6I9, A0A067FDY8, A0A067FG53, A0A067FVT3, A0A067FXS0, A0A067G1U6, A0A067G2F7, A0A067G5T2, A0A067G716, A0A067G7P0, A0A067G7R3, A0A067G9U9, A0A067GD10, A0A067GD34, A0A067GD39, A0A067GHB9, A0A067GJP1, A0A067GLX5, A0A067GS03, A0A067GVX2, A0A067H7V0, A0A067H877
Polyprenyl synthetase, and Sesquiterpenoid and triterpenoid biosynthesis: A0A067D4S5, A0A067DEV0, A0A067DFB0, A0A067DGS0, A0A067DID4, A0A067DKD1, A0A067DLI4, A0A067DPZ4, A0A067DRL0, A0A067DT93, A0A067DZE5, A0A067E424, A0A067E6Z4, A0A067E8C7, A0A067E926, A0A067E9U5, A0A067EA67, A0A067EA88, A0A067EG43, A0A067EHZ6, A0A067EIU3, A0A067EVX1, A0A067F5U6, A0A067F6I9, A0A067FVT3, A0A067FXS0, A0A067G7P0, A0A067G7R3, A0A067G9U9, A0A067GD10, A0A067GHB9, A0A067GJP1, A0A067GS03, A0A067GVX2, A0A067H7V0, A0A067H877
Polyprenyl synthetase, and IPP transferase: A0A067DEV0, A0A067DGS0, A0A067DID4, A0A067DKD1, A0A067DLI4, A0A067DZE5, A0A067E6Z4, A0A067E9U5, A0A067EA88, A0A067EG43, A0A067EHZ6, A0A067EIU3, A0A067EVX1, A0A067F5U6, A0A067F6I9, A0A067FXS0, A0A067G9U9, A0A067GHB9, A0A067GVX2
Polyprenyl synthetase, and Dimethylallyl diphosphate metabolic process: A0A067DEV0, A0A067DKD1, A0A067DLI4, A0A067E6Z4, A0A067E9U5, A0A067EA88, A0A067EG43, A0A067EHZ6, A0A067EIU3, A0A067EVX1, A0A067F5U6, A0A067F6I9, A0A067FXS0, A0A067GVX2
Polyprenyl synthetase, conserved site, and Geranylgeranyl reductase activity: A0A067E9U5, A0A067EA88, A0A067EIU3, A0A067F6I9, A0A067FXS0, A0A067GVX2
Hypusine synthesis from eIF5A-lysine, and Exportin 4/7-like: A0A067DNH6, A0A067DZW8, A0A067EZL3, A0A067F7H8, A0A067FQN5, A0A067GTT5
Dimethylallyl diphosphate metabolic process, and Geranyl diphosphate metabolic process: A0A067DEV0, A0A067DKD1, A0A067DLI4, A0A067EG43, A0A067EVX1
Sesquiterpenoid and triterpenoid biosynthesis, and Decaprenyl diphosphate synthase-like superfamily: A0A067D4S5, A0A067DFB0, A0A067DPZ4, A0A067DRL0, A0A067DT93, A0A067E424, A0A067E926, A0A067EA67, A0A067FVT3, A0A067G7P0, A0A067G7R3, A0A067GD10, A0A067GJP1, A0A067GS03, A0A067H7V0, A0A067H877
Decaprenyl diphosphate synthase-like superfamily, and Sesquiterpenoid and triterpenoid biosynthesis: A0A067D4S5, A0A067DPZ4, A0A067DT93, A0A067E926, A0A067EA67, A0A067FVT3, A0A067G7P0, A0A067G7R3, A0A067GD10, A0A067GJP1, A0A067GS03
Sesquiterpenoid and triterpenoid biosynthesis: A0A067D4S5, A0A067EA67, A0A067G7P0, A0A067G7R3, A0A067GJP1
Isopentenyl diphosphate metabolic process, and 1-deoxy-D-xylulose-5-phosphate synthase activity: A0A067DET1, A0A067DVM6, A0A067EKG2, A0A067EQ32, A0A067EZF3, A0A067F048, A0A067F138, A0A067FDY8, A0A067FG53, A0A067G1U6, A0A067G2F7, A0A067G5T2, A0A067G716, A0A067GD34, A0A067GD39, A0A067GLX5
Isopentenyl diphosphate biosynthetic process, methylerythritol 4-phosphate pathway, and 1-deoxy-D-xylulose-5-phosphate synthase activity: A0A067DET1, A0A067EKG2, A0A067EZF3, A0A067FDY8, A0A067FG53, A0A067G1U6, A0A067G2F7, A0A067G5T2, A0A067GD34, A0A067GD39, A0A067GLX5
1-deoxy-D-xylulose-5-phosphate synthase activity, and DXP reductoisomerase C-terminal domain: A0A067DET1, A0A067EZF3, A0A067FDY8, A0A067G1U6, A0A067G2F7, A0A067G5T2
Isopentenyl diphosphate biosynthetic process, mevalonate pathway: A0A067DVM6, A0A067EQ32, A0A067F048, A0A067F138, A0A067G716
Protein farnesylation, and CAAX-protein geranylgeranyltransferase complex: A0A067DKG0, A0A067F153, A0A067FJV0, A0A067FSS0, A0A067H5V2
Peptidase M50, and Dehydrodolichyl diphosphate synthase activity: A0A067D5Y6, A0A067E5U0, A0A067EDI0, A0A067EHR3, A0A067ETM3
Mixed, incl. GTP-binding protein Era, and Mitochondrial small ribosomal subunit: A0A067DAZ3, A0A067DWQ1, A0A067E0G9, A0A067E241, A0A067E3L9, A0A067EGI2, A0A067F391, A0A067F3Y1, A0A067FDX3, A0A067FUG3, A0A067GAM3, A0A067GC47, A0A067GMI9, A0A067GNP8, A0A067GPL9
Porphyrin and chlorophyll metabolism, and Heme biosynthesis: A0A067D2A2, A0A067DA94, A0A067DDL3, A0A067DGV8, A0A067DI55, A0A067DQ10, A0A067DVI0, A0A067DZG4, A0A067E0A9, A0A067E118, A0A067E741, A0A067E943, A0A067EBM6, A0A067EC38, A0A067EF82, A0A067EH25, A0A067EJG5, A0A067EKE6, A0A067EKN3, A0A067EM24, A0A067EMV7, A0A067EP42, A0A067EQI5, A0A067EUB0, A0A067EXT1, A0A067F0L2, A0A067F1U2, A0A067F2M5, COQ3, A0A067F8U9, A0A067FAT0, A0A067FHL5, A0A067FKB9, A0A067FLS8, A0A067FUY0, CHLASE1, A0A067G4F1, A0A067G6B6, A0A067GHQ3, A0A067GI20, A0A067GIR8, A0A067GK50, A0A067GKW1, A0A067GLI1, A0A067GLW6, A0A067GQV1, A0A067GTI9, A0A067GVB7, A0A067GW52, A0A067GXG0, A0A067GXS1, A0A067GYR5, A0A067H448, A0A067H625, A0A067H6V1, A0A067H7E6, A0A067HFZ0
Porphyrin and chlorophyll metabolism, and Heme biosynthesis: A0A067D2A2, A0A067DGV8, A0A067DI55, A0A067DQ10, A0A067DVI0, A0A067DZG4, A0A067E0A9, A0A067E118, A0A067E741, A0A067E943, A0A067EBM6, A0A067EC38, A0A067EF82, A0A067EH25, A0A067EJG5, A0A067EKE6, A0A067EKN3, A0A067EM24, A0A067EMV7, A0A067EP42, A0A067EQI5, A0A067EUB0, A0A067EXT1, A0A067F0L2, A0A067F1U2, A0A067F2M5, COQ3, A0A067FAT0, A0A067FHL5, A0A067FKB9, A0A067FLS8, CHLASE1, A0A067G4F1, A0A067G6B6, A0A067GHQ3, A0A067GI20, A0A067GK50, A0A067GKW1, A0A067GLW6, A0A067GQV1, A0A067GTI9, A0A067GVB7, A0A067GXG0, A0A067GXS1, A0A067GYR5, A0A067H448, A0A067H6V1, A0A067H7E6, A0A067HFZ0
Porphyrin and chlorophyll metabolism, and Heme biosynthesis: A0A067D2A2, A0A067DGV8, A0A067DI55, A0A067DVI0, A0A067DZG4, A0A067E0A9, A0A067E741, A0A067E943, A0A067EBM6, A0A067EC38, A0A067EH25, A0A067EJG5, A0A067EKE6, A0A067EKN3, A0A067EM24, A0A067EMV7, A0A067EP42, A0A067EQI5, A0A067EUB0, A0A067EXT1, A0A067F0L2, A0A067F1U2, A0A067F2M5, COQ3, A0A067FAT0, A0A067FHL5, A0A067FKB9, A0A067FLS8, CHLASE1, A0A067G4F1, A0A067G6B6, A0A067GHQ3, A0A067GI20, A0A067GK50, A0A067GLW6, A0A067GQV1, A0A067GTI9, A0A067GVB7, A0A067GXG0, A0A067GXS1, A0A067GYR5, A0A067H448, A0A067H6V1, A0A067H7E6
Heme biosynthesis, and Magnesium chelatase activity: A0A067DI55, A0A067DVI0, A0A067DZG4, A0A067E0A9, A0A067E943, A0A067EBM6, A0A067EC38, A0A067EH25, A0A067EJG5, A0A067EKN3, A0A067EP42, A0A067EUB0, A0A067F1U2, A0A067F2M5, COQ3, A0A067FHL5, A0A067GK50, A0A067GQV1, A0A067GTI9, A0A067GXG0, A0A067GXS1, A0A067GYR5, A0A067H448
Heme biosynthesis, and Magnesium chelatase activity: A0A067DI55, A0A067DZG4, A0A067E943, A0A067EBM6, A0A067EH25, A0A067EKN3, A0A067EP42, A0A067EUB0, COQ3, A0A067GK50, A0A067GQV1, A0A067GTI9, A0A067H448
Magnesium chelatase activity, and Porphyrin biosynthesis: A0A067DI55, A0A067E943, A0A067EBM6, A0A067EKN3, A0A067EUB0, A0A067GK50, A0A067GQV1, A0A067H448
Mixed, incl. GTP-binding protein Era, and Mitochondrial small ribosomal subunit: A0A067DAZ3, A0A067E241, A0A067E3L9, A0A067EGI2, A0A067F3Y1, A0A067FUG3, A0A067GAM3, A0A067GC47, A0A067GMI9, A0A067GPL9
Protoporphyrinogen IX metabolic process, and Siroheme metabolic process: A0A067DVI0, A0A067E0A9, A0A067EC38, A0A067EJG5, A0A067F1U2, A0A067F2M5, A0A067FHL5, A0A067GXG0, A0A067GXS1, A0A067GYR5
Uroporphyrinogen decarboxylase HemE, and Porphobilinogen deaminase: A0A067DVI0, A0A067E0A9, A0A067F1U2, A0A067GXG0, A0A067GXS1
Porphyrin and chlorophyll metabolism: A0A067D2A2, A0A067DGV8, A0A067E741, A0A067EKE6, A0A067EM24, A0A067EMV7, A0A067EQI5, A0A067EXT1, A0A067F0L2, A0A067FAT0, A0A067FKB9, A0A067FLS8, CHLASE1, A0A067G4F1, A0A067G6B6, A0A067GHQ3, A0A067GI20, A0A067GLW6, A0A067GVB7, A0A067H6V1, A0A067H7E6
Porphyrin and chlorophyll metabolism: A0A067D2A2, A0A067DGV8, A0A067E741, A0A067EKE6, A0A067EM24, A0A067EQI5, A0A067EXT1, A0A067F0L2, A0A067FKB9, A0A067FLS8, CHLASE1, A0A067G4F1, A0A067G6B6, A0A067GI20, A0A067GLW6, A0A067H7E6
Chlorophyll biosynthetic process: A0A067EKE6, A0A067EQI5, A0A067F0L2, A0A067G6B6, A0A067GI20, A0A067GLW6
GTP-binding protein Era, and Mitochondrial small ribosomal subunit: A0A067E241, A0A067E3L9, A0A067GAM3, A0A067GC47, A0A067GPL9
Chlorophyll(ide) b reductase activity, and Chlorophyllase: A0A067DGV8, A0A067E741, A0A067EM24, A0A067EXT1, CHLASE1
Red chlorophyll catabolite reductase, and Chlorophyll catabolic process: A0A067EMV7, A0A067FAT0, A0A067GHQ3, A0A067GVB7, A0A067H6V1
Phytochromobilin metabolic process, and Heme oxidation: A0A067DQ10, A0A067E118, A0A067EF82, A0A067GKW1, A0A067HFZ0
Photoreactive repair, and TspO/MBR family: A0A067DA94, A0A067DDL3, A0A067F8U9, A0A067FUY0, A0A067H625
Carotenoid biosynthesis, and Chromoplast: A0A067D601, A0A067D7E7, A0A067D8X8, A0A067DCU8, A0A067DDJ4, ABA2, VDE, A0A067DX53, A0A067E4I7, NCED, A0A067E659, A0A067EDS0, A0A067EG38, A0A067EGN3, A0A067EIG8, A0A067ENR1, A0A067ESD8, A0A067ETY7, A0A067ETZ1, A0A067EVD0, A0A067F1E1, A0A067F4M0, CYP707A3, A0A067FB45, A0A067FL81, A0A067FMG5, A0A067FUS3, A0A067FY61, A0A067FYS4, CYP707A2, A0A067G5N7, A0A067G6L8, A0A067GF33, A0A067GHQ0, A0A067GHY1, A0A067GI98, A0A067GJC5, A0A067GLW2, A0A067GWK7, A0A067H1R0
